IMP biosynthesis via de novo pathway in Enterococcus faecalis V583

Class: Purine metabolism. Proteins placed by automatic annotation (unreviewed entries).

Sub-pathway: N(1)-(5-phospho-D-ribosyl)glycinamide from 5-phospho-alpha-D-ribose 1-diphosphate
Step 1 of 2: amidophosphoribosyltransferase (EC 2.4.2.14). Genes: purF (EF_1781, Q833Z0)
  5-phospho-beta-D-ribosylamine + L-glutamate + diphosphate = 5-phospho-alpha-D-ribose 1-diphosphate + L-glutamine + H2O [RHEA:14905]
Step 2 of 2: phosphoribosylamine--glycine ligase (EC 6.3.4.13). Genes: purD (EF_1777, Q833Z4)
  5-phospho-beta-D-ribosylamine + glycine + ATP = N(1)-(5-phospho-beta-D-ribosyl)glycinamide + ADP + phosphate + H(+) [RHEA:17453]

Sub-pathway: N(2)-formyl-N(1)-(5-phospho-D-ribosyl)glycinamide from N(1)-(5-phospho-D-ribosyl)glycinamide (10-formyl THF route)
Step 1 of 1: phosphoribosylglycinamide formyltransferase 1 (EC 2.1.2.2). Genes: purN (EF_1779, Q833Z2)
  N(1)-(5-phospho-beta-D-ribosyl)glycinamide + (6R)-10-formyltetrahydrofolate = N(2)-formyl-N(1)-(5-phospho-beta-D-ribosyl)glycinamide + (6S)-5,6,7,8-tetrahydrofolate + H(+) [RHEA:15053]

Sub-pathway: 5-amino-1-(5-phospho-D-ribosyl)imidazole from N(2)-formyl-N(1)-(5-phospho-D-ribosyl)glycinamide
Step 1 of 2: phosphoribosylformylglycinamidine synthase (EC 6.3.5.3). Genes: purS (EF_1784, Q833Y7)
  N(2)-formyl-N(1)-(5-phospho-beta-D-ribosyl)glycinamide + L-glutamine + ATP + H2O = 2-formamido-N(1)-(5-O-phospho-beta-D-ribosyl)acetamidine + L-glutamate + ADP + phosphate + H(+) [RHEA:17129]

Sub-pathway: 5-amino-1-(5-phospho-D-ribosyl)imidazole-4-carboxylate from 5-amino-1-(5-phospho-D-ribosyl)imidazole (N5-CAIR route)
Step 1 of 2: 5-(carboxyamino)imidazole ribonucleotide synthase (EC 6.3.4.18). Genes: purK-2 (EF_2362, Q831Y3), purK-1 (EF_1786, Q833Y5)
  5-amino-1-(5-phospho-beta-D-ribosyl)imidazole + hydrogencarbonate + ATP = 5-carboxyamino-1-(5-phospho-D-ribosyl)imidazole + ADP + phosphate + 2 H(+) [RHEA:19317]
Step 2 of 2: 5-(carboxyamino)imidazole ribonucleotide mutase (EC 5.4.99.18). Genes: purE (EF_1787, Q833Y4)
  5-carboxyamino-1-(5-phospho-D-ribosyl)imidazole + H(+) = 5-amino-1-(5-phospho-D-ribosyl)imidazole-4-carboxylate [RHEA:13193]

Sub-pathway: 5-amino-1-(5-phospho-D-ribosyl)imidazole-4-carboxamide from 5-amino-1-(5-phospho-D-ribosyl)imidazole-4-carboxylate
Step 2 of 2: adenylosuccinate lyase (EC 4.3.2.2). Genes: purB (EF_2361, Q831Y4)
  N(6)-(1,2-dicarboxyethyl)-AMP = fumarate + AMP [RHEA:16853]
  (2S)-2-[5-amino-1-(5-phospho-beta-D-ribosyl)imidazole-4-carboxamido]succinate = 5-amino-1-(5-phospho-beta-D-ribosyl)imidazole-4-carboxamide + fumarate [RHEA:23920]
